Organism: Bdellovibrio bacteriovorus HD100, genome GCF_000196175.1 (Bdellovibrionota); 3 of 6 orthologous groups of one pathway present.

- GdhA, Glutamate dehydrogenase (COG0334; EC 1.4.1.2;EC 1.4.1.4): BD_RS03290 (WP_011163277.1, 424 aa), BD_RS09250 (WP_011164478.1, 376 aa)
- GlnA, Glutamine synthetase (COG0174; EC 6.3.1.2): BD_RS01235 (WP_011162866.1, 470 aa)
- GltB2, Glutamate synthase domain 2 (COG0069; EC 1.4.1.13): BD_RS10240 (WP_041583555.1, 498 aa)
Not found in this genome: GltB1 (COG0067), GltB3 (COG0070), GltD (COG0493)

Pathway or system: Glutamine biosynthesis.
